Organism: Planococcus donghaensis. Proteins placed by automatic annotation (unreviewed entries).

Sub-pathway: CDP-diacylglycerol from sn-glycerol 3-phosphate
Step 3 of 3: phosphatidate cytidylyltransferase (EC 2.7.7.41). Genes: BCM40_05770 (A0A1C7EHQ8)
  a 1,2-diacyl-sn-glycero-3-phosphate + CTP + H(+) = a CDP-1,2-diacyl-sn-glycerol + diphosphate [RHEA:16229]

Pathway: CDP-diacylglycerol biosynthesis (phospholipid metabolism) in Planococcus donghaensis.
